Pathway: beta-Lactam resistance - Geotalea uraniireducens
KEGG pathway gur01501
Organism: Geotalea uraniireducens (Prokaryotes > Bacteria > Thermodesulfobacteriota > Geotalea)
Derived from the reference map by orthology, which does not show that the pathway is active here.
Class: Human Diseases > Drug resistance: antimicrobial

## Interactions and regulation (reference wiring, genes placed by orthology)
Gura_3505 [oxa] inhibits beta-Lactam antibiotics.
beta-Lactam antibiotics inhibits Gura_4406 [mrcA], Gura_2858 [mrdA], Gura_3980 [ftsI] and the complex of Gura_0528 [acrB]/Gura_3498 [acrB]/Gura_2664 [acrB] + Gura_2665 [acrA] group (Gura_2665 [acrA], Gura_3499 [acrA], Gura_0527 [acrA], Gura_0816 [acrA]) + Gura_0533 [tolC] group (Gura_0533 [tolC], Gura_2704 [tolC], Gura_3409 [tolC], Gura_1126 [tolC], Gura_3497 [oprM], Gura_2663 [oprM]).
Gura_3441 [penP] inhibits beta-Lactam antibiotics.

## Genes
Gura_3441: Beta-lactamase class A-like protein [K17836; EC 3.5.2.6]
Gura_2665: efflux transporter, RND family, MFP subunit [K03585]
Gura_3499: efflux transporter, RND family, MFP subunit [K03585]
Gura_0527: efflux transporter, RND family, MFP subunit [K03585]
Gura_0816: efflux transporter, RND family, MFP subunit [K03585]
Gura_0528: acriflavin resistance protein [K18138]
Gura_3498: transporter, hydrophobe/amphiphile efflux-1 (HAE1) family [K18138]
Gura_2664: transporter, hydrophobe/amphiphile efflux-1 (HAE1) family [K18138]
Gura_3497: RND efflux system, outer membrane lipoprotein, NodT family [K18139]
Gura_2663: RND efflux system, outer membrane lipoprotein, NodT family [K18139]
Gura_0533: outer membrane efflux protein [K12340]
Gura_2704: outer membrane efflux protein [K12340]
Gura_3409: outer membrane efflux protein [K12340]
Gura_1126: outer membrane efflux protein [K12340]
Gura_4406: penicillin-binding protein, 1A family [K05366; EC 2.4.99.28, 3.4.16.4]
Gura_2858: peptidoglycan glycosyltransferase [K05515; EC 3.4.16.4]
Gura_3980: peptidoglycan synthetase FtsI [K03587; EC 3.4.16.4]
Gura_3505: Beta-lactamase [K17838; EC 3.5.2.6]
